A KEGG organism pathway
Organism: Bifidobacterium adolescentis ATCC 15703 (Prokaryotes > Bacteria > Actinomycetota > Bifidobacterium)
Genes are placed on KEGG's reference pathway by orthology. The organism may not use every step.

[Interactions and regulation (reference wiring, genes placed by orthology)]
  BAD_1308 [penP] inhibits beta-Lactam antibiotics.
  beta-Lactam antibiotics inhibits ftsI.
  beta-Lactam antibiotics indirectly activates dppA2 group (dppA2, dppB, dppC, dppD).
  dppA2 group indirectly activates BAD_0640 [nagZ].

[Genes]
  BAD_0640: possible B-hexosaminidase [K01207; EC 3.2.1.52]
  dppA2 (BAD_1062): ABC-type transpoter [K15580]
  dppA2 (BAD_1172): ABC-type transpoter [K15580]
  dppB (BAD_1061): probable permease protein of ABC-transporter for peptides [K15581]
  dppC (BAD_1060): probable permease protein of ABC-transporter for peptides [K15582]
  dppD (BAD_1059): dipeptide transport ATP-binding protein [K10823, K15583]
  BAD_1308: putative beta-lactamase (class A) precursor [K17836; EC 3.5.2.6]
  ftsI (BAD_1107): peptidoglycan synthetase; penicillin-binding protein 3 [K03587; EC 3.4.16.4]

The pathway described above: beta-Lactam resistance - Bifidobacterium adolescentis ATCC 15703
KEGG pathway bad01501
Class: Human Diseases > Drug resistance: antimicrobial
